A KEGG organism pathway
Organism: Celeribacter baekdonensis (Prokaryotes > Bacteria > Alphaproteobacteria > Celeribacter)
Genes are placed on KEGG's reference pathway by orthology. The organism may not use every step.
Only part of this genome's gene assignments is listed here.

## Reactions
4-Maleylacetoacetate <=> 4-Fumarylacetoacetate (R03181, EC 5.2.1.2). Catalysed by maleylacetoacetate isomerase: maiA (DA792_03655).

Name of this pathway: Styrene degradation - Celeribacter baekdonensis
KEGG pathway cbak00643
Class: Metabolism > Xenobiotics biodegradation and metabolism
